Purine catabolism in Shigella sonnei 3226 85
Subsystem of AGORA2 Shigella sonnei 3226 85, a genome-scale metabolic model of Shigella sonnei 3226 85, version 2.01. It holds 13 reactions and 14 genes.

1. 5aizc decarboxylase, EC 4.1.1.21
   5-amino-1-(5-phospho-D-ribosyl)imidazole-4-carboxylate + H+ => 5-amino-1-(5-phospho-D-ribosyl)imidazole + CO2  (cytosol)
   Genes: (Shigella_sonnei_3226_85__.RAST.CDS.941 and Shigella_sonnei_3226_85__.RAST.CDS.942) or Shigella_sonnei_3226_85__.RAST.CDS.942 or Shigella_sonnei_3226_85__.RAST.CDS.941

2. Adenosine Deaminase, EC 3.5.4.4
   Adenosine + H2O + H+ => Inosine + Ammonium  (cytosol)
   Genes: Shigella_sonnei_3226_85__.RAST.CDS.2234

3. Purine-Nucleoside Phosphorylase (Inosine), EC 2.4.2.1, 2.4.2.15
   Inosine + phosphate <=> Hypoxanthine + alpha-D-Ribose 1-phosphate  (cytosol)
   Genes: Shigella_sonnei_3226_85__.RAST.CDS.338

4. Purine-Nucleoside Phosphorylase (Deoxyinosine), EC 2.4.2.1, 2.4.2.4
   Deoxyinosine + phosphate <=> 2-Deoxy-D-ribose 1-phosphate + Hypoxanthine  (cytosol)
   Genes: Shigella_sonnei_3226_85__.RAST.CDS.338

5. Purine-Nucleoside Phosphorylase (Deoxyadenosine), EC 2.4.2.1
   2-deoxyadenosine + phosphate <=> 2-Deoxy-D-ribose 1-phosphate + Adenine  (cytosol)
   Genes: Shigella_sonnei_3226_85__.RAST.CDS.338

6. Purine-Nucleoside Phosphorylase (Deoxyguanosine), EC 2.4.2.1, 2.4.2.4
   Deoxyguanosine + phosphate <=> 2-Deoxy-D-ribose 1-phosphate + Guanine  (cytosol)
   Genes: Shigella_sonnei_3226_85__.RAST.CDS.338

7. Guanine Deaminase, EC 3.5.4.3
   Guanine + H2O + H+ => Ammonium + Xanthine  (cytosol)
   Genes: Shigella_sonnei_3226_85__.RAST.CDS.4001

8. Xanthine phosphoribosyltransferase, reversible, EC 2.4.2.22, 2.4.2.8
   Diphosphate + Xanthosine 5-phosphate <=> 5-Phospho-alpha-D-ribose 1-diphosphate + Xanthine  (cytosol)
   Genes: Shigella_sonnei_3226_85__.RAST.CDS.492 or Shigella_sonnei_3226_85__.RAST.CDS.710

9. Xanthine:NAD+ Oxidoreductase, EC 1.17.1.4
   H2O + NAD+ + Xanthine => H+ + NADH + Urate  (cytosol)
   Genes: Shigella_sonnei_3226_85__.RAST.CDS.3983 and Shigella_sonnei_3226_85__.RAST.CDS.3985 and Shigella_sonnei_3226_85__.RAST.CDS.3984

10. Purine-Nucleoside Phosphorylase (Guanosine), EC 2.4.2.1, 2.4.2.15
   Guanosine + phosphate <=> Guanine + alpha-D-Ribose 1-phosphate  (cytosol)
   Genes: Shigella_sonnei_3226_85__.RAST.CDS.338

11. adenosine hydrolase, EC 3.2.2.8
   Adenosine + H2O => Adenine + D-ribose  (cytosol)
   Genes: Shigella_sonnei_3226_85__.RAST.CDS.394 or Shigella_sonnei_3226_85__.RAST.CDS.3038

12. allantoinase, EC 3.5.2.5
   Allantoin + H2O => allantoate + H+  (cytosol)
   Genes: Shigella_sonnei_3226_85__.RAST.CDS.948

13. 5-Nucleotidase (IMP), EC 3.1.3.5, 3.1.3.99
   H2O + IMP => Inosine + phosphate  (cytosol)
   Genes: Shigella_sonnei_3226_85__.RAST.CDS.914

Genes: Shigella_sonnei_3226_85__.RAST.CDS.941, Shigella_sonnei_3226_85__.RAST.CDS.942, Shigella_sonnei_3226_85__.RAST.CDS.2234, Shigella_sonnei_3226_85__.RAST.CDS.394, Shigella_sonnei_3226_85__.RAST.CDS.3038, Shigella_sonnei_3226_85__.RAST.CDS.948, Shigella_sonnei_3226_85__.RAST.CDS.4001, Shigella_sonnei_3226_85__.RAST.CDS.914, Shigella_sonnei_3226_85__.RAST.CDS.338, Shigella_sonnei_3226_85__.RAST.CDS.492, Shigella_sonnei_3226_85__.RAST.CDS.710, Shigella_sonnei_3226_85__.RAST.CDS.3983, Shigella_sonnei_3226_85__.RAST.CDS.3985, Shigella_sonnei_3226_85__.RAST.CDS.3984